Carbohydrate metabolism

Organism: Oryza punctata
Source: Plant Reactome R-OPU-2883407; GO: carbohydrate metabolic process (GO:0005975)

Inferred computationally, by protein orthology, from the curated rice pathway; names of forms and residue numbers follow that pathway's proteins.

Parent pathway: Metabolism and regulation
Contains the pathways:
- CMP-KDO biosynthesis II (from D-arabinose 5-phosphate)
- Cytosolic glycolysis
- Plastid glycolysis
- Calvin cycle
- Dolichyl-diphosphooligosaccharide biosynthesis
- Stachyose biosynthesis
- Cellulose biosynthesis
- Starch biosynthesis
- Sucrose biosynthesis
- GDP-D-rhamnose biosynthesis
- GDP-L-fucose biosynthesis I (from GDP-D-mannose)
- GDP-mannose metabolism
- Peptidoglycan biosynthesis I
- UDP-D-glucuronate biosynthesis (from myo-inositol)
- UDP-D-xylose biosynthesis
- UDP-L-arabinose biosynthesis and transport
- UDP-D-apiose biosynthesis
- Fructan biosynthesis
- Galactose degradation II
- Glycerol degradation I
- Mannose degradation
- Trehalose biosynthesis I
- Trehalose degradation II
- Xylan biosynthesis
- Xyloglucan biosynthesis
- Xylogalacturonan biosynthesis
- Xylose degradation

Genes (sub-pathways included) (162): OPUNC01G01010, OPUNC01G01570, OPUNC01G06160, OPUNC01G16730, OPUNC01G20730, OPUNC01G23820, OPUNC01G29020, OPUNC01G29990, OPUNC01G33230, OPUNC01G36650, OPUNC01G39840, OPUNC01G40830, OPUNC01G42480, OPUNC01G44240, OPUNC02G00160, OPUNC02G02770, OPUNC02G04460, OPUNC02G05120, OPUNC02G05660, OPUNC02G07010, OPUNC02G13320, OPUNC02G14470, OPUNC02G16910, OPUNC02G16960, OPUNC02G17280, OPUNC02G26550, OPUNC02G28320, OPUNC02G29840, OPUNC02G29850, OPUNC02G31060, OPUNC02G31080, OPUNC02G32580, OPUNC02G32640, OPUNC02G35600, OPUNC03G02130, OPUNC03G04860, OPUNC03G05990, OPUNC03G06020, OPUNC03G08650, OPUNC03G10270, OPUNC03G11390, OPUNC03G12060, OPUNC03G12070, OPUNC03G14040, OPUNC03G14060, OPUNC03G16220, OPUNC03G19510, OPUNC03G20750, OPUNC03G23350, OPUNC03G23540, OPUNC03G26540, OPUNC03G28940, OPUNC03G30430, OPUNC03G31820, OPUNC03G33300, OPUNC03G35340, OPUNC03G37080, OPUNC04G00210, OPUNC04G02180, OPUNC04G04090, OPUNC04G04330, OPUNC04G04410, OPUNC04G04730, OPUNC04G05790, OPUNC04G12750, OPUNC04G17660, OPUNC04G22970, OPUNC04G23440, OPUNC04G24830, OPUNC04G27560, OPUNC05G01520, OPUNC05G01620, OPUNC05G04670, OPUNC05G12470, OPUNC05G13400, OPUNC05G13940, OPUNC05G19250, OPUNC05G20470, OPUNC05G21230, OPUNC05G23120, OPUNC05G23280, OPUNC05G24670, OPUNC06G00660, OPUNC06G01860, OPUNC06G01950, OPUNC06G02280, OPUNC06G03820, OPUNC06G05490, OPUNC06G05810, OPUNC06G06780, OPUNC06G08000, OPUNC06G09520, OPUNC06G12850, OPUNC06G13450, OPUNC06G16780, OPUNC06G18830, OPUNC06G20900, OPUNC06G21630, OPUNC06G21900, OPUNC06G22580, OPUNC06G24100, OPUNC06G24220, OPUNC06G25520, OPUNC07G02510, OPUNC07G04720, OPUNC07G05550, OPUNC07G06140, OPUNC07G06650, OPUNC07G06690, OPUNC07G08120, OPUNC07G10360, OPUNC07G11440, OPUNC07G15400, OPUNC07G20100, OPUNC07G20860, OPUNC07G22500, OPUNC07G23660, OPUNC07G24140, OPUNC07G25570, OPUNC08G01400, OPUNC08G01580, OPUNC08G01850, OPUNC08G04890, OPUNC08G05170, OPUNC08G09160, OPUNC08G10340, OPUNC08G10690, OPUNC08G10720, OPUNC08G11690, OPUNC08G18890, OPUNC08G19280, OPUNC09G03920, OPUNC09G04820, OPUNC09G07070, OPUNC09G07900, OPUNC09G09230, OPUNC09G09490, OPUNC09G11170, OPUNC09G11840, OPUNC09G13950, OPUNC09G14070, OPUNC09G15470, OPUNC09G16060, OPUNC09G17380, OPUNC10G02930, OPUNC10G04080, OPUNC10G09440, OPUNC10G11050, OPUNC10G14530, OPUNC10G16380, OPUNC10G18130, OPUNC11G02220, OPUNC11G06820, OPUNC11G13570, OPUNC11G15770, OPUNC12G02790, OPUNC12G05810, OPUNC12G09640, OPUNC12G13930, OPUNC12G18000, RBCS, pgi